Polyketide sugar unit biosynthesis in Candida orthopsilosis (strain 90-125)
Subsystem of Path2Models BMID000000142508, a genome-scale metabolic model of Candida orthopsilosis (strain 90-125). It holds 1 reaction and 1 gene.
The model assigns no subsystems; reactions are grouped by the KEGG pathway of their KEGG reaction, so a group may be only a fragment of its pathway. Arrows are two-way because the pipeline did not curate directions.

reaction | equation | compartment | EC | gene rule | PMID
dTDPglucose 4,6-hydro-lyase | H2O + dTDP-4-dehydro-6-deoxy-alpha-D-glucose ⇌ dTDP-alpha-D-glucose | intracellular | 4.2.1.46 | GAL102 | -